Organism: Micromonospora lupini str. Lupac 08. Proteins placed by automatic annotation (unreviewed entries).

Other members. Genes: xlnA (MILUP08_44441, I0L6W9)

Pathway: xylan degradation (glycan degradation) in Micromonospora lupini str. Lupac 08.
